Gut microbiome atlas model msp_1266, a genome-scale metabolic model of [Acidiphilium] sp. CAG:727 (metagenomic species pangenome msp_1266): subsystems with one or two reactions
The model file names no subsystems; reactions are grouped by the subsystem or pathway that their identifiers have in BiGG, VMH, KEGG or MetaCyc, so a group may be only a fragment of its pathway.

(aminomethyl)phosphonate degradation
1. Pyrophosphate phosphohydrolase, EC 3.6.1.1
   H2O + PPi => 2 Phosphate + 2 H+  (cytosol)

pyruvate fermentation to acetate and lactate I
1. pyruvate:NAD+ 2-oxidoreductase (CoA-acetylating), EC 1.2.4.1, 1.8.1.4, 2.3.1.12, 1.2.1.51
   NAD + CoA + Pyruvate => NADH + CO2 + Acetyl-CoA  (cytosol)

D-Alanine metabolism
1. L-Alanine racemase, EC 5.1.1.1
   L-Alanine <=> D-Alanine  (cytosol)
2. D-AlanineD-Alanine ligase (ADP-forming), EC 6.3.2.4
   ATP + 2 D-Alanine => ADP + Phosphate + H+ + Ala-Ala  (cytosol)

Synthesis and degradation of ketone bodies
1. (S)-3-Hydroxy-3-methylglutaryl-CoA acetoacetate-lyase, EC 4.1.3.4
   HMG-CoA <=> Acetyl-CoA + Acetoacetate  (cytosol)
2. Succinyl-CoA:3-oxo-acid CoA-transferase, EC 2.8.3.5
   Succinyl-CoA + Acetoacetate <=> Succinate + Acetoacetyl-CoA  (cytosol)

Sulfur metabolism
1. Sulfur:oxygen oxidoreductase, EC 1.13.11.18
   H2O + O2 + S => H+ + Sulfite  (cytosol)
2. Sulfite:oxygen oxidoreductase, EC 1.8.3.1
   H2O + O2 + Sulfite => H2O2 + Sulfate + H+  (cytosol)

Phosphonate and phosphinate metabolism
1. 2-Phosphonoacetaldehyde phosphonohydrolase, EC 3.11.1.1
   H2O + Phosphonoacetaldehyde => Phosphate + Acetaldehyde  (cytosol)
2. acetyl-CoA:demethylphosphinothricin N-acetyltransferase, EC 2.3.1.-, 2.3.1.183
   Acetyl-CoA + Demethylphosphinothricin <=> CoA + N-Adpt  (cytosol)

Carbon fixation in photosynthetic organisms
1. D-Fructose 6-phosphate:D-glyceraldehyde-3-phosphate glycolaldehyde, EC 2.2.1.1
   D-fructose-6-phosphate + Glyceraldehyde3-phosphate <=> D-Xylulose5-phosphate + D-Erythrose4-phosphate  (cytosol)
2. Sedoheptulose 1,7-bisphosphate D-glyceraldehyde-3-phosphate-lyase, EC 4.1.2.13
   Sedoheptulose 1,7-bisphosphate <=> Glycerone-phosphate + D-Erythrose4-phosphate  (cytosol)

Biotin metabolism
1. Biotin:CoA ligase (AMP-forming), EC 6.2.1.11, 6.3.4.9, 6.3.4.10, 6.3.4.11, 6.3.4.15
   PPi + Biotinyl-5-AMP => ATP + H+ + BIOT  (cytosol)
2. Biotinyl-5'-AMP:apo-[carboxylase] ligase (AMP-forming), EC 6.3.4.9, 6.3.4.10, 6.3.4.11, 6.3.4.15
   Biotinyl-5-AMP + Apo-[carboxylase] => AMP + Holo-[carboxylase]  (cytosol)

Valine, leucine and isoleucine biosynthesis
1. 3-Carboxy-3-hydroxy-4-methylpentanoate 3-methyl-2-oxobutanoate-lyase, EC 2.3.3.13, 4.1.3.12
   H2O + Acetyl-CoA + 3-Methyl-2-oxobutanoate => CoA + H+ + 2-Isopropylmalate  (cytosol)

Toluene degradation
1. 4-hydroxybenzaldehyde:NAD+ oxidoreductase, EC 1.2.1.28, 1.2.1.64, 1.2.1.67
   H2O + NAD + p-Hydroxybenzaldehyde => NADH + 2 H+ + 4-Hydroxybenzoate  (cytosol)

L-idonate degradation
1. D-Gluconate:NAD+ 5-oxidoreductase, EC 1.1.1.69
   NADH + H+ + 5-Dehydrogluconate => NAD + GLCN  (cytosol)
2. D-Gluconate:NADP+ 5-oxidoreductase, EC 1.1.1.69
   NADPH + H+ + 5-Dehydrogluconate => NADP + GLCN  (cytosol)

sedoheptulose bisphosphate bypass
1. ATP:Sedoheptulose 7-phosphate 1-phosphotransferase, EC 2.7.1.11
   ATP + Sedoheptulose7-phosphate => ADP + Sedoheptulose 1,7-bisphosphate  (cytosol)

L-lysine biosynthesis I
1. L-Aspartate-4-semialdehyde hydro-lyase (adding pyruvate and, EC 4.2.1.52
   Pyruvate + L-Aspartate4-semialdehyde => 2 H2O + H+ + Dihydrodipicolinate  (cytosol)

Polyketide sugar unit biosynthesis
1. dTDP-4-amino-4,6-dideoxy-D-glucose:2-oxoglutarate aminotransferase, EC 2.6.1.33
   2-Oxoglutarate + dTDP-4-amino-4,6-dideoxy-D-glucose => L-Glutamate + dTDP-4-oxo-6-deoxy-D-glucose  (cytosol)

Aminobenzoate degradation
1. 4-Nitrophenyl phosphate phosphohydrolase, EC 3.1.3.1, 3.1.3.2, 3.1.3.41
   H2O + 4-Nitrophenyl phosphate => Phosphate + H+ + PNP  (cytosol)
2. Nitrile aminohydrolase, EC 3.5.5.1
   2 H2O + Cyanobenzene <=> NH3 + Benzoate  (cytosol)

superpathway of pentose and pentitol degradation
1. D-Arabinonate hydro-lyase, EC 4.2.1.5
   D-Arabinonate => H2O + 2-Dehydro-3-deoxy-D-xylonate  (cytosol)

methylglyoxal degradation VI
1. (R)-Propane-1,2-diol:NAD+ oxidoreductase, EC 1.1.1.77
   NADH + H+ + D-Lactaldehyde => NAD + (R)-1,2-Propanediol  (cytosol)

Tryptophan metabolism
1. 3-Indoleacetonitrile aminohydrolase, EC 3.5.5.1
   2 H2O + 3-Indoleacetonitrile <=> NH3 + Indoleacetate  (cytosol)
2. Hydorogen-peroxide:hydrogen-peroxide oxidoreductase, EC 1.11.1.6
   4 O2 + 2 3-Hydroxyanthranilate => 2 H2O2 + 2 O2- + Cinnavalininate  (cytosol)

Lipopolysaccharide biosynthesis
1. 3-Deoxy-D-manno-octulosonate-8-phosphate 8-phosphohydrolase, EC 3.1.3.45
   H2O + 3-Deoxy-D-manno-octulosonate8-phosphate => Phosphate + H+ + KDO  (cytosol)
2. UDP-3-O-acetylglucosamine deacetylase, EC 3.5.1.-
   H2O + UDP-3-O-(beta-hydroxymyristoyl)-N-acetylglucosamine => Acetate + UDP-3-O-(beta-hydroxymyristoyl)-D-glucosamine  (cytosol)

Caprolactam degradation
1. epsilon-Caprolactone lactonohydrolase, EC 3.1.1.17
   H2O + 2-Oxepanone => H+ + 6-Hydroxyhexanoate  (cytosol)

D-Arginine and D-ornithine metabolism
1. D-threo-2,4-diaminopentanoate:NADP+ oxidoreductase(phosphorylating), EC 1.2.1.12, 1.4.1.12
   H2O + NADP + 2,4-Diaminopentanoate <=> NADPH + NH3 + H+ + 2-Amino-4-oxopentanoate  (cytosol)

enterobacterial common antigen biosynthesis
1. dTDP-4-amino-4,6-dideoxy-D-galactose:2-oxoglutarate aminotransferase, EC 2.6.1.59, 2.6.1.33
   2-Oxoglutarate + dTDP-4-amino-4,6-dideoxy-D-galactose => L-Glutamate + dTDP-4-oxo-6-deoxy-D-glucose  (cytosol)

Selenocompound metabolism
1. Selenomethionine methanethiol-lyase (deaminating), EC 4.4.1.11
   H2O + Selenomethionine <=> NH3 + 2-Oxobutyrate + Methaneselenol  (cytosol)
2. Hydrogen selenide:NADP+ oxidoreductase, EC 1.8.1.-
   3 NADPH + 3 H+ + Selenite => 3 H2O + 3 NADP + Selenide  (cytosol)

lactose degradation II
1. 3-Ketolactose galactohydrolase, EC 3.2.1.23
   H2O + 3-Ketolactose => beta-D-Glucose + 3-Keto-beta-D-galactose  (cytosol)

Tyrosine metabolism
1. 3,4-Dihydroxyphenylethyleneglycol:NAD+ oxidoreductase, EC 1.1.1.1
   NADH + H+ + 3,4-Dihydroxymandelaldehyde => NAD + 3,4-Dihydroxyphenylethyleneglycol  (cytosol)

Phenylpropanoid biosynthesis
1. beta-D-Glucosyl-2-coumarinate glucohydrolase, EC 3.2.1.21
   H2O + beta-D-Glucosyl-2-coumarinate => D-Glucose + 2-Coumarinate  (cytosol)
2. S-adenosyl-L-methionine:caffeoyl-CoA 3-O-methyltransferase, EC 2.1.1.104
   S-Adenosyl-L-methionine + 5-Hydroxyferuloyl-CoA <=> S-Adenosyl-homocysteine + H+ + Sinapoyl-CoA  (cytosol)

Styrene degradation
1. 2-Hydroxy-6-oxoocta-2,4,7-trienoate formylhydrolase, EC 3.7.1.9
   H2O + 2-Hydroxy-6-oxoocta-2,4,7-trienoate => H+ + Acrylate + Oxopent-4-enoate  (cytosol)
2. phenylacetonitrile aminohydrolase, EC 3.5.5.1
   NH3 + PACT => 2 H2O + H+ + Benzyl cyanide  (cytosol)

poly(ribitol phosphate) wall teichoic acid biosynthesis I (B. subtilis)
1. UDP-N-acetyl-D-mannosamine:N-acetyl-beta-D-, EC 2.4.1.187
   UDP-N-acetyl-D-mannosamine + Undecaprenyl diphospho N-acetyl-glucosamine <=> UDP + N-Acetyl-beta-D-mannosaminyl-1,4-N-acetyl-D- glucosaminyldiphosphoundecaprenol  (cytosol)

acetyl-CoA fermentation to butanoate II
1. (S)-3-Hydroxybutanoyl-CoA:NADP+ oxidoreductase, EC 1.1.1.157
   NADPH + H+ + Acetoacetyl-CoA => NADP + 3-Hydroxybutanoyl-CoA  (cytosol)

Ascorbate and aldarate metabolism
1. D-galactarate hydro-lyase, EC 4.2.1.42
   D-Mucic acid => H2O + 5-Dehydro-4-deoxy-D-glucarate  (cytosol)

Xylene degradation
1. 2-Hydroxy-5-methyl-cis,cis-muconic-semialdehyde formylhydrolase, EC 3.7.1.9
   H2O + 2-Hydroxy-5-methyl-cis,cis-muconic semialdehyde => Formate + H+ + 2-Hydroxy-cis-hex-2,4-dienoate  (cytosol)

Biosynthesis of ansamycins
1. sedoheptulose-7-phosphate:D-glyceraldehyde-3-phosphate, EC 2.2.1.1
   ribose-5-phosphate + Aminofructose 6-phosphate => Sedoheptulose7-phosphate + Iminoerythrose 4-phosphate  (cytosol)

Naphthalene degradation
1. alcohol:NAD+ oxidoreductase, EC 1.1.1.1
   NADH + H+ + 1-Naphthaldehyde => NAD + 1-Naphthalenemethanol  (cytosol)
2. alcohol:NAD+ oxidoreductase, EC 1.1.1.1
   NADH + H+ + 2-Naphthaldehyde => NAD + (2-Naphthyl)methanol  (cytosol)

Metabolism of xenobiotics by cytochrome P450
1. 1,2-Dihydronaphthalene-1,2-diol dehydrogenase, EC 1.3.1.20
   NADP + 1,2-Dihydronaphthalene-1,2-diol => NADPH + H+ + 1,2-Naphthalenediol  (cytosol)

kojibiose degradation
1. 2-alpha-D-glucosyl-D-glucose:phosphate beta-D-glucosyltransferase, EC 2.4.1.230
   Phosphate + H+ + 2-alpha-D-Glucosyl-D-glucose <=> D-Glucose + beta-D-Glucose 1-phosphate  (cytosol)

long-chain fatty acid activation
1. fatty-acid--CoA ligase (tetradecanoate), EC 6.2.1.3
   ATP + CoA + H+ + Myristic acid => PPi + AMP + Myristoyl-CoA  (cytosol)

Fatty Acid Degradation
1. primary_alcohol:NAD+ oxidoreductase, EC 1.1.1.1, 1.1.1.71
   NADH + H+ + RCHO => NAD + 1-Alcohol  (cytosol)

S-adenosyl-L-methionine cycle I
1. S-(5-deoxy-D-ribos-5-yl)-L-homocysteine homocysteine-lyase, EC 4.4.1.21
   S-Ribosylhomocysteine => Homocysteine + 4-5-dihydroxy-2-3-pentanedione  (cytosol)

Glycosphingolipid biosynthesis - ganglio series
1. N-Acetyl-D-galactosaminyl-(N-acetylneuraminyl)-D-galactosyl-D-, EC 3.2.1.52
   H2O + GM2 => N-Acetyl-D-chondrosamine + GM3  (cytosol)

Penicillin and cephalosporin biosynthesis
1. Penicillin hydrolase, EC 3.5.2.6
   H2O + Penam => H+ + Penicilloic acid  (cytosol)

UREA CYCLE
1. rxn07456, EC 6.3.5.5
   2 ATP + NH3 + H2CO3 => 2 ADP + Phosphate + H+ + Carbamoylphosphate  (cytosol)

Biosynthesis of unsaturated fatty acids
1. rxn07573, EC 1.1.1.-
   NADPH + H+ + 3-Oxostearoyl-CoA => NADP + 3-Hydroxystearoyl-CoA  (cytosol)

superpathway of cytosolic glycolysis (plants), pyruvate dehydrogenase and TCA cycle
1. 2-Oxogluterate dehydrogenase, EC 1.2.4.2, 1.8.1.4, 2.3.1.61
   NAD + CoA + 2-Oxoglutarate => NADH + CO2 + Succinyl-CoA  (cytosol)

superpathway of fatty acid biosynthesis II (plant)
1. fatty-acyl-ACP hydrolase, EC 3.1.2.14
   H2O + Palmitoyl-ACP => H+ + Palmitate + ACP  (cytosol)

spermine and spermidine degradation I
1. Spermidine acetyltransferase, EC 2.3.1.57
   Acetyl-CoA + Spermidine => CoA + H+ + N1-Acetylspermidine  (cytosol)

superpathway of phospholipid biosynthesis I (bacteria)
1. stearoyl-glycerol-3-phosphate O-acyltransferase, EC 2.3.1.15
   Glycerol-3-phosphate + strcoa => CoA + 1-octadecanoyl-sn-glycerol 3-phosphate  (cytosol)

Flavone and flavonol biosynthesis
1. beta-D-glucuronoside glucuronosohydrolase, EC 3.2.1.31
   H2O + Luteolin 7-O-[beta-D-glucuronosyl-(1->2)-beta-D-glucuronide]-4'-O-beta-D- glucuronide => Glucuronate + Luteolin 7-O-beta-D-diglucuronide  (cytosol)

Inositol phosphate metabolism
1. rxn12147, EC 3.7.1.-, 3.7.1.22
   H2O + DKDI => H+ + 5-Deoxy glucuronic acid  (cytosol)

sulfide oxidation III (persulfide dioxygenase)
1. S-sulfanylglutathione:oxygen oxidoreductase, EC 1.13.11.18
   H2O + O2 + S-Sulfanylglutathione => GSH + Sulfite  (cytosol)

ketogluconate metabolism
1. 2-dehydro-L-idonate:NADP+ 5-oxidoreductase, EC 1.1.1.274
   NADP + L-Sorbosonate <=> NADPH + H+ + 2,5-diketo-D-gluconate  (cytosol)

Limonene and pinene degradation
1. 4-isopropenyl-7-methyloxepan-2-one lactonohydrolase, EC 3.1.1.83
   H2O + (4S,7R)-4-Isopropenyl-7-methyl-2-oxo-oxepanone => (3S)-6-Hydroxy-3-isopropenyl-heptanoate  (cytosol)

ATP biosynthesis
1. ATP synthase (four protons for one ATP) (periplasm), EC 3.6.3.14, 7.1.2.2
   ADP [cytosol] + Phosphate [cytosol] + 4 H+ [extracellularC] => H2O [cytosol] + ATP [cytosol] + 3 H+ [cytosol]

L-leucine degradation I
1. 4-Methyl-2-oxopentanoate:NAD+ oxidoreductase, EC 1.2.1.25
   ADP + Phosphate + Isovaleryl-CoA => ATP + CoA + Isovaleric acid  (cytosol)